Pathway: Valine, leucine and isoleucine degradation - Candidatus Planktophila vernalis
KEGG pathway pvn00280
Organism: Candidatus Planktophila vernalis (Prokaryotes > Bacteria > Actinomycetota > Planktophila)
The steps and any description are KEGG's general ones. This genome's genes are matched to them by orthology.
Class: Metabolism > Amino acid metabolism

Reactions:
* L-Leucine <=> 4-Methyl-2-oxopentanoate. L-Leucine + 2-Oxoglutarate <=> 4-Methyl-2-oxopentanoate + L-Glutamate (R01090, EC 2.6.1.42). Catalysed by branched-chain amino acid aminotransferase: A7sIIA15_02415, A7sIIA15_03255.
* Enzyme N6-(dihydrolipoyl)lysine => Enzyme N6-(lipoyl)lysine. Enzyme N6-(dihydrolipoyl)lysine + NAD+ <=> Enzyme N6-(lipoyl)lysine + NADH + H+ (R07618, EC 1.8.1.4). Catalysed by dihydrolipoyl dehydrogenase: A7sIIA15_03100.
* 3-Methylbutanoyl-CoA => 3-Methylcrotonyl-CoA. 3-Methylbutanoyl-CoA + FAD <=> 3-Methylcrotonyl-CoA + FADH2 (R04095, EC 1.3.8.7). Catalysed by acyl-CoA dehydrogenase: A7sIIA15_04815.
* Propanoyl-CoA => (S)-Methylmalonyl-CoA. ATP + Propanoyl-CoA + HCO3- <=> ADP + Orthophosphate + (S)-Methylmalonyl-CoA (R01859, EC 6.4.1.3). Catalysed by acetyl-CoA/propionyl-CoA/long-chain acyl-CoA carboxylase, biotin carboxylase, biotin carboxyl carrier protein: A7sIIA15_05720; acetyl-CoA/propionyl-CoA carboxylase carboxyl transferase subunit: A7sIIA15_02230; propionyl-CoA/long-chain acyl-CoA carboxylase carboxyl transferase subunit: A7sIIA15_05705.
* (S)-2-Methylbutanoyl-CoA => 2-Methylbut-2-enoyl-CoA. (S)-2-Methylbutanoyl-CoA + Acceptor <=> 2-Methylbut-2-enoyl-CoA + Reduced acceptor (R03172, EC 1.3.8.7). Catalysed by acyl-CoA dehydrogenase: A7sIIA15_04815.
* 2-Methylacetoacetyl-CoA => Propanoyl-CoA + Acetyl-CoA. Propanoyl-CoA + Acetyl-CoA <=> CoA + 2-Methylacetoacetyl-CoA (R00927, EC 2.3.1.16). Catalysed by acetyl-CoA acyltransferase: A7sIIA15_02905.
* Acetyl-CoA <=> Acetoacetyl-CoA. 2 Acetyl-CoA <=> CoA + Acetoacetyl-CoA (R00238, EC 2.3.1.16). Catalysed by acetyl-CoA acyltransferase: A7sIIA15_02905.
* 2-Methylpropanoyl-CoA => 2-Methylprop-2-enoyl-CoA. 2-Methylpropanoyl-CoA + Acceptor <=> 2-Methylprop-2-enoyl-CoA + Reduced acceptor (R02661, EC 1.3.8.7). Catalysed by acyl-CoA dehydrogenase: A7sIIA15_04815.
* (S)-Methylmalonate semialdehyde => Methylmalonate. (S)-Methylmalonate semialdehyde + NAD+ + H2O <=> Methylmalonate + NADH + H+ (R03869, EC 1.2.1.3). Catalysed by aldehyde dehydrogenase (NAD+): A7sIIA15_05740.
* L-Valine <=> 3-Methyl-2-oxobutanoic acid. L-Valine + 2-Oxoglutarate <=> 3-Methyl-2-oxobutanoic acid + L-Glutamate (R01214, EC 2.6.1.42). Catalysed by branched-chain amino acid aminotransferase: A7sIIA15_02415, A7sIIA15_03255.
* 2-Methyl-3-oxopropanoate => Propanoyl-CoA. 2-Methyl-3-oxopropanoate + CoA + NAD+ <=> Propanoyl-CoA + CO2 + NADH + H+ (R00922, EC 1.2.1.27). Catalysed by malonate-semialdehyde dehydrogenase (acetylating) / methylmalonate-semialdehyde dehydrogenase: A7sIIA15_05965.
* L-Isoleucine <=> (S)-3-Methyl-2-oxopentanoic acid. L-Isoleucine + 2-Oxoglutarate <=> (S)-3-Methyl-2-oxopentanoic acid + L-Glutamate (R02199, EC 2.6.1.42). Catalysed by branched-chain amino acid aminotransferase: A7sIIA15_02415, A7sIIA15_03255.
* L-3-Aminoisobutanoate <=> (S)-Methylmalonate semialdehyde. L-3-Aminoisobutanoate + 2-Oxoglutarate <=> (S)-Methylmalonate semialdehyde + L-Glutamate (R04188, EC 2.6.1.22). Catalysed by 4-aminobutyrate aminotransferase / (S)-3-amino-2-methylpropionate transaminase / 5-aminovalerate transaminase: A7sIIA15_01940.
